Organism: Mitsuaria 7, genome GCF_001653795.1 (Betaproteobacteria); 1 of 7 orthologous groups of one pathway present.

- DotG, Type IVB secretion/DNA transfer system protein DotG/IcmE, contains pentapeptide repeats (COG1357): ABE85_RS01785 (WP_067269554.1, 242 aa)
Not found in this genome: DotC (COG6034), DotD (COG6035), DotE (COG6036), DotF (COG6037), DotH (COG6038), DotN (COG6039)

Pathway or system: Type IVB secretion/DNA transfer system.
